L-homocysteine biosynthesis in Aedes albopictus

Class: Amino-acid biosynthesis. Proteins placed by automatic annotation (unreviewed entries).

Sub-pathway: L-homocysteine from S-adenosyl-L-homocysteine
Step 1 of 1: adenosylhomocysteinase (EC 3.13.2.1). Genes: A0A023ES51, A0A023ESL6, A0A023ESL7
  S-adenosyl-L-homocysteine + H2O = L-homocysteine + adenosine [RHEA:21708]
